A KEGG organism pathway
Organism: Thermotoga maritima MSB8 (Prokaryotes > Bacteria > Thermotogota > Thermotoga)
Genes are placed on KEGG's reference pathway by orthology. The organism may not use every step.

[Reaction sequence 1]
(1) Tetrahydrofolate <=> 5,10-Methylenetetrahydrofolate. 5,10-Methylenetetrahydrofolate + Glycine + H2O <=> Tetrahydrofolate + L-Serine (R00945, EC 2.1.2.1). Catalysed by glycine hydroxymethyltransferase: glyA (THMA_0736).
(2) 5,10-Methylenetetrahydrofolate <=> 5,10-Methenyltetrahydrofolate. 5,10-Methylenetetrahydrofolate + NADP+ <=> 5,10-Methenyltetrahydrofolate + NADPH (R01220, EC 1.5.1.5). Catalysed by methylenetetrahydrofolate dehydrogenase (NADP+) / methenyltetrahydrofolate cyclohydrolase: THMA_1811.
(3) 5,10-Methenyltetrahydrofolate <=> 10-Formyltetrahydrofolate. 5,10-Methenyltetrahydrofolate + H2O <=> 10-Formyltetrahydrofolate + H+ (R01655, EC 3.5.4.9). Catalysed by methylenetetrahydrofolate dehydrogenase (NADP+) / methenyltetrahydrofolate cyclohydrolase: THMA_1811.
(4) 10-Formyltetrahydrofolate <=> Tetrahydrofolate. Tetrahydrofolate + Formate + ATP <=> ADP + Orthophosphate + 10-Formyltetrahydrofolate (R00943, EC 6.3.4.3). Catalysed by formate--tetrahydrofolate ligase: THMA_1810.

[Further reactions]
- 5-Methyltetrahydrofolate <=> Tetrahydrofolate. 5-Methyltetrahydrofolate + L-Homocysteine <=> Tetrahydrofolate + L-Methionine (R00946, EC 2.1.1.13). Catalysed by 5-methyltetrahydrofolate--homocysteine methyltransferase: THMA_0275.
- Tetrahydrofolate <=> 5,10-Methylenetetrahydrofolate. [Protein]-S8-aminomethyldihydrolipoyllysine + Tetrahydrofolate <=> Dihydrolipoylprotein + 5,10-Methylenetetrahydrofolate + Ammonia (R04125, EC 2.1.2.10). Catalysed by glycine cleavage system T protein (aminomethyltransferase): THMA_0218.
- Dihydrofolate <=> Tetrahydrofolate. Tetrahydrofolate + NAD+ <=> Dihydrofolate + NADH + H+ (R00936, EC 1.5.1.3). Catalysed by dihydrofolate reductase: THMA_1682.
- Dihydrofolate <=> Tetrahydrofolate. Tetrahydrofolate + NADP+ <=> Dihydrofolate + NADPH + H+ (R00939, EC 1.5.1.3). Catalysed by dihydrofolate reductase: THMA_1682.
- 5,10-Methylenetetrahydrofolate <=> Tetrahydrofolate. 5,10-Methylenetetrahydrofolate + dUMP + NADPH + H+ <=> Tetrahydrofolate + dTMP + NADP+ (R06613, EC 2.1.1.148). Catalysed by thymidylate synthase (FAD): THMA_0455.
- 5,10-Methenyltetrahydrofolate => Folinic acid. Folinic acid <=> 5,10-Methenyltetrahydrofolate + H2O (R02300, EC 2.1.2.10). Catalysed by glycine cleavage system T protein (aminomethyltransferase): THMA_0218.
- Folinic acid => 5,10-Methenyltetrahydrofolate. ATP + Folinic acid + H+ <=> ADP + Orthophosphate + 5,10-Methenyltetrahydrofolate (R02301, EC 6.3.3.2). Catalysed by glutamate formiminotransferase / 5-formyltetrahydrofolate cyclo-ligase: THMA_0864.
- 5,10-Methenyltetrahydrofolate <=> 5-Formiminotetrahydrofolate. 5-Formiminotetrahydrofolate + H+ <=> 5,10-Methenyltetrahydrofolate + Ammonia (R02302, EC 4.3.1.4). Catalysed by formiminotetrahydrofolate cyclodeaminase: THMA_1595.
- 5-Formiminotetrahydrofolate <=> Tetrahydrofolate. 5-Formiminotetrahydrofolate + L-Glutamate <=> Tetrahydrofolate + N-Formimino-L-glutamate (R02287, EC 2.1.2.5). Catalysed by glutamate formiminotransferase / 5-formyltetrahydrofolate cyclo-ligase: THMA_0864.
- 5,10-Methenyltetrahydrofolate => Tetrahydrofolate. 5'-Phosphoribosylglycinamide + 5,10-Methenyltetrahydrofolate + H2O <=> 5'-Phosphoribosyl-N-formylglycinamide + Tetrahydrofolate (R04326, EC 2.1.2.2). Catalysed by phosphoribosylglycinamide formyltransferase 1: THMA_1273.
- Folinic acid => Tetrahydrofolate. Folinic acid + L-Glutamate <=> Tetrahydrofolate + N-Formyl-L-glutamate (R03189, EC 2.1.2.5). Catalysed by glutamate formiminotransferase / 5-formyltetrahydrofolate cyclo-ligase: THMA_0864.
- 10-Formyltetrahydrofolate => Tetrahydrofolate. L-Methionyl-tRNA + 10-Formyltetrahydrofolate <=> Tetrahydrofolate + N-Formylmethionyl-tRNA (R03940, EC 2.1.2.9). Catalysed by methionyl-tRNA formyltransferase: THMA_0541.
- 10-Formyltetrahydrofolate <=> Tetrahydrofolate. 10-Formyltetrahydrofolate + 5'-Phosphoribosylglycinamide <=> Tetrahydrofolate + 5'-Phosphoribosyl-N-formylglycinamide (R04325, EC 2.1.2.2). Catalysed by phosphoribosylglycinamide formyltransferase 1: THMA_1273.
- 10-Formyltetrahydrofolate <=> Tetrahydrofolate. 10-Formyltetrahydrofolate + 1-(5'-Phosphoribosyl)-5-amino-4-imidazolecarboxamide <=> Tetrahydrofolate + 1-(5'-Phosphoribosyl)-5-formamido-4-imidazolecarboxamide (R04560, EC 2.1.2.3). Catalysed by phosphoribosylaminoimidazolecarboxamide formyltransferase / IMP cyclohydrolase: THMA_1274.
- Folate => Tetrahydrofolate. Tetrahydrofolate + 2 NAD+ <=> Folate + 2 NADH + 2 H+ (R00937, EC 1.5.1.3). Catalysed by dihydrofolate reductase: THMA_1682.
- Folate => Tetrahydrofolate. Tetrahydrofolate + 2 NADP+ <=> Folate + 2 NADPH + 2 H+ (R00940, EC 1.5.1.3). Catalysed by dihydrofolate reductase: THMA_1682.
- Folate <=> Dihydrofolate. Dihydrofolate + NAD+ <=> Folate + NADH + H+ (R02235, EC 1.5.1.3). Catalysed by dihydrofolate reductase: THMA_1682.
- Folate <=> Dihydrofolate. Dihydrofolate + NADP+ <=> Folate + NADPH + H+ (R02236, EC 1.5.1.3). Catalysed by dihydrofolate reductase: THMA_1682.

This pathway is One carbon pool by folate - Thermotoga maritima MSB8.
KEGG pathway tmw00670
Class: Metabolism > Metabolism of cofactors and vitamins

[Modules complete in this genome]
- Tetrahydrofolate biosynthesis, GTP => THF (M00126)
- C1-unit interconversion, prokaryotes (M00140)
- Glycine cleavage system (M00621)
